Pathway: Carbon fixation in photosynthetic organisms - Brevundimonas vitis
KEGG pathway bvit00710
Organism: Brevundimonas vitis (Prokaryotes > Bacteria > Alphaproteobacteria > Brevundimonas)
Derived from the reference map by orthology, which does not show that the pathway is active here.
Class: Metabolism > Energy metabolism

CAM (Crassulacean acid metabolism), dark (module M00168, complete in this genome):
(1) Phosphoenolpyruvate + CO2 => Oxaloacetate. Orthophosphate + Oxaloacetate <=> H2O + Phosphoenolpyruvate + CO2 (R00345, EC 4.1.1.31). Catalysed by phosphoenolpyruvate carboxylase: ppc (JIP62_11755).
(2) Oxaloacetate => (S)-Malate. (S)-Malate + NAD+ <=> Oxaloacetate + NADH + H+ (R00342, EC 1.1.1.37). Catalysed by malate dehydrogenase: mdh (JIP62_09025).

CAM (Crassulacean acid metabolism), light (module M00169, complete in this genome):
(1) (S)-Malate <=> Pyruvate + CO2. (S)-Malate + NADP+ <=> Pyruvate + CO2 + NADPH + H+ (R00216, EC 1.1.1.40). Catalysed by malate dehydrogenase (oxaloacetate-decarboxylating)(NADP+): JIP62_10010.
(2) Pyruvate => Phosphoenolpyruvate. ATP + Pyruvate + Orthophosphate <=> AMP + Phosphoenolpyruvate + Diphosphate (R00206, EC 2.7.9.1). Catalysed by pyruvate, orthophosphate dikinase: JIP62_13185.

Reductive pentose phosphate cycle (Calvin cycle) (module M00165, partly present):
(1) CO2 + D-Ribulose 1,5-bisphosphate => 3-Phospho-D-glycerate. Reaction R00024. No gene is listed for this step.
(2) 3-Phospho-D-glycerate => 3-Phospho-D-glyceroyl phosphate. ATP + 3-Phospho-D-glycerate <=> ADP + 3-Phospho-D-glyceroyl phosphate (R01512, EC 2.7.2.3). Catalysed by phosphoglycerate kinase: JIP62_05445.
(3) 3-Phospho-D-glyceroyl phosphate => D-Glyceraldehyde 3-phosphate. D-Glyceraldehyde 3-phosphate + Orthophosphate + NAD+ <=> 3-Phospho-D-glyceroyl phosphate + NADH + H+ (R01061, EC 1.2.1.12). Catalysed by glyceraldehyde 3-phosphate dehydrogenase (phosphorylating): gap (JIP62_05440).
(4) D-Glyceraldehyde 3-phosphate <=> Glycerone phosphate (R01015, EC 5.3.1.1). Catalysed by triosephosphate isomerase (TIM): JIP62_02350.
(5) D-Glyceraldehyde 3-phosphate + Glycerone phosphate => D-Fructose 1,6-bisphosphate. D-Fructose 1,6-bisphosphate <=> Glycerone phosphate + D-Glyceraldehyde 3-phosphate (R01068, EC 4.1.2.13). Catalysed by fructose-bisphosphate aldolase, class II: JIP62_05450.
(6) D-Fructose 1,6-bisphosphate => D-Fructose 6-phosphate. D-Fructose 1,6-bisphosphate + H2O <=> D-Fructose 6-phosphate + Orthophosphate (R00762, EC 3.1.3.11). Catalysed by fructose-1,6-bisphosphatase II / sedoheptulose-1,7-bisphosphatase: glpX (JIP62_03035).
(7) D-Fructose 6-phosphate + D-Glyceraldehyde 3-phosphate <=> D-Erythrose 4-phosphate + D-Xylulose 5-phosphate (R01067, EC 2.2.1.1). Catalysed by transketolase: tkt (JIP62_05425).
(8) D-Erythrose 4-phosphate + Glycerone phosphate => Sedoheptulose 1,7-bisphosphate. Sedoheptulose 1,7-bisphosphate <=> Glycerone phosphate + D-Erythrose 4-phosphate (R01829, EC 4.1.2.13). Catalysed by fructose-bisphosphate aldolase, class II: JIP62_05450.
(9) From the product of step 7: D-Erythrose 4-phosphate + D-Fructose 6-phosphate => Sedoheptulose 7-phosphate + D-Glyceraldehyde 3-phosphate. Sedoheptulose 7-phosphate + D-Glyceraldehyde 3-phosphate <=> D-Erythrose 4-phosphate + D-Fructose 6-phosphate (R08575, EC 2.2.1.2). Catalysed by transaldolase: fsa (JIP62_09425).
(10) From the product of step 8: Sedoheptulose 1,7-bisphosphate => Sedoheptulose 7-phosphate. Sedoheptulose 1,7-bisphosphate + H2O <=> Sedoheptulose 7-phosphate + Orthophosphate (R01845, EC 3.1.3.11, 3.1.3.37). Catalysed by fructose-1,6-bisphosphatase II / sedoheptulose-1,7-bisphosphatase: glpX.
(11) Sedoheptulose 7-phosphate + D-Glyceraldehyde 3-phosphate <=> D-Ribose 5-phosphate + D-Xylulose 5-phosphate (R01641, EC 2.2.1.1). Catalysed by transketolase: tkt.
(12) D-Ribose 5-phosphate <=> D-Ribulose 5-phosphate (R01056, EC 5.3.1.6). Catalysed by ribose 5-phosphate isomerase A: rpiA (JIP62_13835).
(13) From the product of step 11: D-Xylulose 5-phosphate => D-Ribulose 5-phosphate. D-Ribulose 5-phosphate <=> D-Xylulose 5-phosphate (R01529, EC 5.1.3.1). Catalysed by ribulose-phosphate 3-epimerase: JIP62_08390.
(14) D-Ribulose 5-phosphate => D-Ribulose 1,5-bisphosphate. Reaction R01523. No gene is listed for this step.

Modules complete in this genome:
- CAM (Crassulacean acid metabolism), dark (M00168)
- CAM (Crassulacean acid metabolism), light (M00169)
